Organism: Vasconcelosia minhoensis LEGE 07310. Proteins placed by automatic annotation (unreviewed entries).

Sub-pathway: 2-hydroxy-3-oxobutyl phosphate from D-ribulose 5-phosphate
Step 1 of 1: 3,4-dihydroxy-2-butanone-4-phosphate synthase (EC 4.1.99.12); GTP cyclohydrolase II (EC 3.5.4.25). Genes: ribA (IQ241_14465, A0A8J7DNR3)
  D-ribulose 5-phosphate = (2S)-2-hydroxy-3-oxobutyl phosphate + formate + H(+) [RHEA:18457]
  GTP + 4 H2O = 2,5-diamino-6-hydroxy-4-(5-phosphoribosylamino)-pyrimidine + formate + 2 phosphate + 3 H(+) [RHEA:23704]

Sub-pathway: 5-amino-6-(D-ribitylamino)uracil from GTP
Step 2 of 4: diaminohydroxyphosphoribosylaminopyrimidine deaminase (EC 3.5.4.26); 5-amino-6-(5-phosphoribosylamino)uracil reductase (EC 1.1.1.193). Genes: ribD (IQ241_02685, A0A8J7A8Y6)
  2,5-diamino-6-hydroxy-4-(5-phosphoribosylamino)-pyrimidine + H2O + H(+) = 5-amino-6-(5-phospho-D-ribosylamino)uracil + NH4(+) [RHEA:21868]
  5-amino-6-(5-phospho-D-ribitylamino)uracil + NADP(+) = 5-amino-6-(5-phospho-D-ribosylamino)uracil + NADPH + H(+) [RHEA:17845]

Sub-pathway: riboflavin from 2-hydroxy-3-oxobutyl phosphate and 5-amino-6-(D-ribitylamino)uracil
Step 1 of 2: 6,7-dimethyl-8-ribityllumazine synthase (EC 2.5.1.78). Genes: ribH (IQ241_02285, A0A8J7DK99)
  (2S)-2-hydroxy-3-oxobutyl phosphate + 5-amino-6-(D-ribitylamino)uracil = 6,7-dimethyl-8-(1-D-ribityl)lumazine + phosphate + 2 H2O + H(+) [RHEA:26152]

Not placed at a step:
Other members. Genes: IQ241_20310 (A0A8J7DD75)

Pathway: riboflavin biosynthesis (cofactor biosynthesis) in Vasconcelosia minhoensis LEGE 07310.
